Organism: Leifsonia tongyongensis. Proteins placed by automatic annotation (unreviewed entries).

Member: glycerol-3-phosphate dehydrogenase [NAD(P)(+)] (EC 1.1.1.94); glycerol-3-phosphate dehydrogenase (NAD(+)) (EC 1.1.1.8). Genes: gpsA (G3T36_12685, A0A6L9Y0B2)
  sn-glycerol 3-phosphate + NAD(+) = dihydroxyacetone phosphate + NADH + H(+) [RHEA:11092]
  sn-glycerol 3-phosphate + NADP(+) = dihydroxyacetone phosphate + NADPH + H(+) [RHEA:11096]

Pathway: glycerophospholipid metabolism (membrane lipid metabolism) in Leifsonia tongyongensis.
